# Lysine biosynthesis - Streptomyces finlayi
KEGG pathway sfiy00300
Organism: Streptomyces finlayi (Prokaryotes > Bacteria > Actinomycetota > Streptomyces)
Projected from a reference pathway through KEGG orthologs, so not all of it need apply to this organism.
Class: Metabolism > Amino acid metabolism

Lysine biosynthesis, succinyl-DAP pathway, aspartate => lysine (module M00016, complete in this genome):
(1) L-Aspartate => 4-Phospho-L-aspartate. ATP + L-Aspartate <=> ADP + 4-Phospho-L-aspartate (R00480, EC 2.7.2.4). Catalysed by aspartate kinase: F0344_19105.
(2) 4-Phospho-L-aspartate => L-Aspartate 4-semialdehyde. L-Aspartate 4-semialdehyde + Orthophosphate + NADP+ <=> 4-Phospho-L-aspartate + NADPH + H+ (R02291, EC 1.2.1.11). Catalysed by aspartate-semialdehyde dehydrogenase: F0344_19110, F0344_24755.
(3) L-Aspartate 4-semialdehyde => (2S,4S)-4-Hydroxy-2,3,4,5-tetrahydrodipicolinate. L-Aspartate 4-semialdehyde + Pyruvate <=> (2S,4S)-4-Hydroxy-2,3,4,5-tetrahydrodipicolinate + H2O (R10147, EC 4.3.3.7). Catalysed by 4-hydroxy-tetrahydrodipicolinate synthase: dapA (F0344_08270), F0344_28895.
(4) (2S,4S)-4-Hydroxy-2,3,4,5-tetrahydrodipicolinate => 2,3,4,5-Tetrahydrodipicolinate. 2,3,4,5-Tetrahydrodipicolinate + NAD+ + H2O <=> (2S,4S)-4-Hydroxy-2,3,4,5-tetrahydrodipicolinate + NADH + H+ (R04198, EC 1.17.1.8). Catalysed by 4-hydroxy-tetrahydrodipicolinate reductase: F0344_08295. Alternatively: 2,3,4,5-Tetrahydrodipicolinate + NADP+ + H2O <=> (2S,4S)-4-Hydroxy-2,3,4,5-tetrahydrodipicolinate + NADPH + H+ (R04199, EC 1.17.1.8). Catalysed by 4-hydroxy-tetrahydrodipicolinate reductase: F0344_08295.
(5) 2,3,4,5-Tetrahydrodipicolinate => N-Succinyl-2-L-amino-6-oxoheptanedioate. Succinyl-CoA + 2,3,4,5-Tetrahydrodipicolinate + H2O <=> CoA + N-Succinyl-2-L-amino-6-oxoheptanedioate (R04365, EC 2.3.1.117). Catalysed by 2,3,4,5-tetrahydropyridine-2,6-dicarboxylate N-succinyltransferase: dapD (F0344_28830).
(6) N-Succinyl-2-L-amino-6-oxoheptanedioate <=> N-Succinyl-LL-2,6-diaminoheptanedioate. N-Succinyl-LL-2,6-diaminoheptanedioate + 2-Oxoglutarate <=> N-Succinyl-2-L-amino-6-oxoheptanedioate + L-Glutamate (R04475, EC 2.6.1.17). Catalysed by acetylornithine/N-succinyldiaminopimelate aminotransferase: F0344_30660; N-succinyldiaminopimelate aminotransferase: F0344_18895.
(7) N-Succinyl-LL-2,6-diaminoheptanedioate => LL-2,6-Diaminoheptanedioate. N-Succinyl-LL-2,6-diaminoheptanedioate + H2O <=> Succinate + LL-2,6-Diaminoheptanedioate (R02734, EC 3.5.1.18). Catalysed by succinyl-diaminopimelate desuccinylase: F0344_11340.
(8) LL-2,6-Diaminoheptanedioate <=> meso-2,6-Diaminoheptanedioate (R02735, EC 5.1.1.7). Catalysed by diaminopimelate epimerase: F0344_07180.
(9) meso-2,6-Diaminoheptanedioate => L-Lysine. meso-2,6-Diaminoheptanedioate <=> L-Lysine + CO2 (R00451, EC 4.1.1.20). Catalysed by diaminopimelate decarboxylase: F0344_02305, lysA (F0344_10025).

Further reactions:
- meso-2,6-Diaminoheptanedioate => UDP-N-acetylmuramoyl-L-alanyl-gamma-D-glutamyl-meso-2,6-diaminopimelate. ATP + UDP-N-acetylmuramoyl-L-alanyl-D-glutamate + meso-2,6-Diaminoheptanedioate <=> ADP + Orthophosphate + UDP-N-acetylmuramoyl-L-alanyl-gamma-D-glutamyl-meso-2,6-diaminopimelate (R02788, EC 6.3.2.13). Catalysed by UDP-N-acetylmuramoyl-L-alanyl-D-glutamate--2,6-diaminopimelate ligase: F0344_02270, F0344_27935.
- UDP-N-acetylmuramoyl-L-alanyl-gamma-D-glutamyl-meso-2,6-diaminopimelate => UDP-N-acetylmuramoyl-L-alanyl-D-glutamyl-6-carboxy-L-lysyl-D-alanyl-D-alanine. ATP + UDP-N-acetylmuramoyl-L-alanyl-gamma-D-glutamyl-meso-2,6-diaminopimelate + D-Alanyl-D-alanine <=> ADP + Orthophosphate + UDP-N-acetylmuramoyl-L-alanyl-D-glutamyl-6-carboxy-L-lysyl-D-alanyl-D-alanine (R04617, EC 6.3.2.10). Catalysed by UDP-N-acetylmuramoyl-tripeptide--D-alanyl-D-alanine ligase: murF (F0344_27940).
- L-Homoserine <=> L-Aspartate 4-semialdehyde. L-Homoserine + NAD+ <=> L-Aspartate 4-semialdehyde + NADH + H+ (R01773, EC 1.1.1.3). Catalysed by homoserine dehydrogenase: F0344_10020.
- L-Homoserine <=> L-Aspartate 4-semialdehyde. L-Homoserine + NADP+ <=> L-Aspartate 4-semialdehyde + NADPH + H+ (R01775, EC 1.1.1.3). Catalysed by homoserine dehydrogenase: F0344_10020.

Compounds on the reference map, across all species:
Acetyl-CoA; 2-Oxoglutarate; L-Lysine; L-Aspartate; L-Homoserine; 2-Oxoadipate; L-Aspartate 4-semialdehyde; N6-(L-1,3-Dicarboxypropyl)-L-lysine; LL-2,6-Diaminoheptanedioate; meso-2,6-Diaminoheptanedioate; L-2-Aminoadipate; (R)-2-Hydroxybutane-1,2,4-tricarboxylate; 4-Phospho-L-aspartate; L-2-Amino-6-oxoheptanedioate; 2,3,4,5-Tetrahydrodipicolinate; (Z)-But-1-ene-1,2,4-tricarboxylate; L-2-Aminoadipate 6-semialdehyde; N6-Acetyl-LL-2,6-diaminoheptanedioate; N-Succinyl-LL-2,6-diaminoheptanedioate; N-Succinyl-2-L-amino-6-oxoheptanedioate; UDP-N-acetylmuramoyl-L-alanyl-gamma-D-glutamyl-meso-2,6-diaminopimelate; UDP-N-acetylmuramoyl-L-alanyl-D-glutamyl-6-carboxy-L-lysyl-D-alanyl-D-alanine; alpha-Aminoadipoyl-S-acyl enzyme; N-Acetyl-L-2-amino-6-oxopimelate; L-2-Aminoadipate adenylate; Homoisocitrate; L-Pyrrolysine; LysW-gamma-L-alpha-aminoadipate; LysW-gamma-L-alpha-aminoadipyl 6-phosphate; LysW-gamma-L-alpha-aminoadipate 6-semialdehyde; LysW-gamma-L-lysine; (2S,4S)-4-Hydroxy-2,3,4,5-tetrahydrodipicolinate; (2R,3R)-3-Methylornithine; (2R,3R)-3-Methylornithinyl-N6-lysine; (2R,3R)-3-Methylglutamyl-5-semialdehyde-N6-lysine

Modules complete in this genome:
- Lysine biosynthesis, succinyl-DAP pathway, aspartate => lysine (M00016)

Related pathways:
- Glycolysis / Gluconeogenesis; Citrate cycle (TCA cycle); Alanine, aspartate and glutamate metabolism; Glycine, serine and threonine metabolism; Lysine degradation; Peptidoglycan biosynthesis; Pyruvate metabolism
